Galactose metabolism in Amygdalobacter nucleatus

Class: Carbohydrate metabolism. Proteins placed by automatic annotation (unreviewed entries).

Member: UDP-glucose--hexose-1-phosphate uridylyltransferase (EC 2.7.7.12). Genes: galT (HMPREF1872_00387, A0A133YG94)
  alpha-D-galactose 1-phosphate + UDP-alpha-D-glucose = alpha-D-glucose 1-phosphate + UDP-alpha-D-galactose [RHEA:13989]
Member: UDP-glucose 4-epimerase (EC 5.1.3.2). Genes: HMPREF1872_00086 (A0A133YGU5)
  UDP-alpha-D-glucose = UDP-alpha-D-galactose [RHEA:22168]
